EIF5A hypusination in Halonotius terrestris

Class: Protein modification. Proteins placed by automatic annotation (unreviewed entries).

Member: deoxyhypusine synthase (EC 2.5.1.46). Genes: dys (EGH24_02410, A0A8J8PE73)
  [eIF5A protein]-L-lysine + spermidine = [eIF5A protein]-deoxyhypusine + propane-1,3-diamine [RHEA:33299]
